Organism: Streptomyces roseochromogenus subsp. oscitans DS 12.976. Proteins placed by automatic annotation (unreviewed entries).

Sub-pathway: D-glyceraldehyde 3-phosphate and beta-D-fructose 6-phosphate from D-ribose 5-phosphate and D-xylulose 5-phosphate (non-oxidative stage)
Step 2 of 3: transaldolase (EC 2.2.1.2). Genes: tal (M878_34650, V6JTH5), tal (M878_07015, V6KSS0)
  D-sedoheptulose 7-phosphate + D-glyceraldehyde 3-phosphate = D-erythrose 4-phosphate + beta-D-fructose 6-phosphate [RHEA:17053]

Sub-pathway: D-ribulose 5-phosphate from D-glucose 6-phosphate (oxidative stage)
Step 1 of 3: glucose-6-phosphate dehydrogenase (NADP(+)) (EC 1.1.1.49); glucose-6-phosphate dehydrogenase [NAD(P)(+)] (EC 1.1.1.363). Genes: zwf (M878_34645, V6JR86), zwf (M878_07020, V6KT59)
  D-glucose 6-phosphate + NADP(+) = 6-phospho-D-glucono-1,5-lactone + NADPH + H(+) [RHEA:15841]
Step 2 of 3: 6-phosphogluconolactonase (EC 3.1.1.31). Genes: pgl (M878_34635, V6JRS6)
  6-phospho-D-glucono-1,5-lactone + H2O = 6-phospho-D-gluconate + H(+) [RHEA:12556]
Step 3 of 3: phosphogluconate dehydrogenase (NADP(+)-dependent, decarboxylating) (EC 1.1.1.44). Genes: M878_05335 (V6L2N1)
  6-phospho-D-gluconate + NADP(+) = D-ribulose 5-phosphate + CO2 + NADPH [RHEA:10116]

Pathway: pentose phosphate pathway (carbohydrate degradation) in Streptomyces roseochromogenus subsp. oscitans DS 12.976.
